One subsystem of Gut microbiome atlas model msp_1177, a genome-scale metabolic model of unclassified Ruminococcaceae (metagenomic species pangenome msp_1177): 3 reactions.
The model file names no subsystems; reactions are grouped by the subsystem or pathway that their identifiers have in BiGG, VMH, KEGG or MetaCyc, so a group may be only a fragment of its pathway.

1. cis-2-Methyl-5-isopropylhexa-2,5-dienoyl-CoA hydro-lyase, EC 4.2.1.17
   H2O + cis-2-Methyl-5-isopropylhexa-2,5-dienoyl-CoA ⇌ 3-Hydroxy-2,6-dimethyl-5-methylene-heptanoyl-CoA  (cytosol)

2. trans-2-Methyl-5-isopropylhexa-2,5-dienoyl-CoA hydro-lyase, EC 4.2.1.17
   H2O + trans-2-Methyl-5-isopropylhexa-2,5-dienoyl-CoA ⇌ 3-Hydroxy-2,6-dimethyl-5-methylene-heptanoyl-CoA  (cytosol)

3. 4-isopropenyl-7-methyloxepan-2-one lactonohydrolase, EC 3.1.1.83
   H2O + (4S,7R)-4-Isopropenyl-7-methyl-2-oxo-oxepanone → (3S)-6-Hydroxy-3-isopropenyl-heptanoate  (cytosol)

Subsystem: Limonene and pinene degradation